Ubiquinone biosynthesis in Tetrahymena thermophila SB210

Class: Cofactor biosynthesis. Proteins placed by automatic annotation (unreviewed entries).

Member: 2-methoxy-6-polyprenyl-1,4-benzoquinol methylase (EC 2.1.1.201). Genes: TTHERM_000133669 (W7X2L6)
  a 2-methoxy-6-(all-trans-polyprenyl)benzene-1,4-diol + S-adenosyl-L-methionine = a 5-methoxy-2-methyl-3-(all-trans-polyprenyl)benzene-1,4-diol + S-adenosyl-L-homocysteine + H(+) [RHEA:28286]
Member: 3-demethylubiquinol 3-O-methyltransferase (EC 2.1.1.64); polyprenyldihydroxybenzoate methyltransferase (EC 2.1.1.114). Genes: TTHERM_00803610 (Q235D9)
  a 3-demethylubiquinol + S-adenosyl-L-methionine = a ubiquinol + S-adenosyl-L-homocysteine + H(+) [RHEA:44380]
  a 3-demethylubiquinone + S-adenosyl-L-methionine = a ubiquinone + S-adenosyl-L-homocysteine [RHEA:81215]
  a 3,4-dihydroxy-5-(all-trans-polyprenyl)benzoate + S-adenosyl-L-methionine = a 4-hydroxy-3-methoxy-5-(all-trans-polyprenyl)benzoate + S-adenosyl-L-homocysteine + H(+) [RHEA:44452]
Member: 4-hydroxybenzoate polyprenyltransferase (EC 2.5.1.39). Genes: TTHERM_000653668 (W7X633)
  an all-trans-polyprenyl diphosphate + 4-hydroxybenzoate = a 4-hydroxy-3-(all-trans-polyprenyl)benzoate + diphosphate [RHEA:44504]
Member: 4-hydroxy-3-methoxy-5-polyprenylbenzoate decarboxylase (EC 4.1.1.130). Genes: TTHERM_00275760 (I7M7S7)
  a 4-hydroxy-3-methoxy-5-(all-trans-polyprenyl)benzoate + H(+) = a 2-methoxy-6-(all-trans-polyprenyl)phenol + CO2 [RHEA:81179]
Other members. Genes: TTHERM_001020699 (W7XCN9)
